Organism: Pisum sativum
Source: MapMan bin assignment (PLAZA 5.0)

Genes assigned to this bin (14):
Psat0s189g0080, Psat2g162960, Psat3g028480, Psat3g133160, Psat4g090560, Psat5g015360, Psat5g015400, Psat5g279880, Psat6g007960, Psat6g019760, Psat7g031320, Psat7g192320, Psat7g205080, Psat7g241960

MapMan bin: RNA biosynthesis > transcriptional regulation > Homeobox  transcription factor superfamily > transcription factor (BEL)
Identifier: 15.5.3.5
Parent bin: RNA biosynthesis > transcriptional regulation > Homeobox  transcription factor superfamily
